Organism: Vagococcus penaei CD276T, genome GCF_001998885.1 (Bacilli); 3 of 7 orthologous groups of one pathway present.

- NrdD, Anaerobic ribonucleoside-triphosphate reductase (COG1328; EC 1.1.98.6): BW732_RS08390 (WP_077276328.1, 730 aa)
- Dut, dUTP pyrophosphatase (dUTPase) (COG0756; EC 3.6.1.23): BW732_RS04430 (WP_077275648.1, 175 aa)
- ThyA, Thymidylate synthase (COG0207; EC 2.1.1.45): BW732_RS11155 (WP_077276805.1, 315 aa)
Not found in this genome: Dcd (COG0717), Dut2 (COG4508), ThyX (COG1351), Tmk (COG0125)

Pathway or system: Thymidylate biosynthesis.
